Adipocytokine signaling pathway - Macaca mulatta (rhesus monkey)
KEGG pathway mcc04920
Organism: Macaca mulatta (rhesus monkey) (Eukaryotes > Animals > Mammals > Primates)
Derived from the reference map by orthology, which does not show that the pathway is active here.
Class: Organismal Systems > Endocrine system

Increased adipocyte volume and number are positively correlated with leptin production, and negatively correlated with production of adiponectin. Leptin is an important regulator of energy intake and metabolic rate primarily by acting at hypothalamic nuclei. Leptin exerts its anorectic effects by modulating the levels of neuropeptides such as NPY, AGRP, and alpha-MSH. This leptin action is through the JAK kinase, STAT3 phosphorylation, and nuclear transcriptional effect. Adiponectin lowers plasma glucose and FFAs. These effects are partly accounted for by adiponectin-induced AMPK activation, which in turn stimulates skeletal muscle fatty acid oxidation and glucose uptake. Furthermore, activation of AMPK by adiponectin suppresses endogenous glucose production, concomitantly with inhibition of PEPCK and G6Pase expression. The proinflammatory cytokine TNFalpha has been implicated as a link between obesity and insulin resistance. TNFalpha interferes with early steps of insulin signaling. Several data have shown that TNFalpha inhibits IRS1 tyrosine phosphorylation by promoting its serine phosphorylation. Among the serine/threonine kinases activated by TNFalpha, JNK, mTOR and IKK have been shown to be involved in this phosphorylation.

[Interactions and regulation (reference wiring, genes placed by orthology)]
* TNF activates TNFRSF1A and TNFRSF1B.
* TNFRSF1A activates TRADD.
* TRADD activates TRAF2.
* TRAF2 indirectly activates MTOR, MAPK10/MAPK8/MAPK9 and CHUK/IKBKB/IKBKG.
* MTOR inhibits IRS1/IRS2/IRS4.
* CHUK/IKBKB/IKBKG phosphorylates NFKBIB/NFKBIA/NFKBIE.
* CHUK/IKBKB/IKBKG inhibits IRS1/IRS2/IRS4 by phosphorylation.
* MAPK10/MAPK8/MAPK9 inhibits IRS1/IRS2/IRS4 by phosphorylation.
* TNFRSF1B activates TRAF2.
* NFKB1/RELA dissociates from NFKBIB/NFKBIA/NFKBIE.
* NFKB1/RELA induces expression of SOCS3.
* SOCS3 inhibits IRS1/IRS2/IRS4, LEPR and JAK2.
* LEPR activates JAK2.
* LEPR indirectly activates PPARA and STK11.
* JAK2 activates STAT3 and PTPN11 by phosphorylation.
* STAT3 induces expression of SOCS3, POMC and CPT1A/CPT1B/CPT1C.
* STAT3 represses expression of PPARGC1A, AGRP and NPY.
* CPT1A/CPT1B/CPT1C is linked to ACSL1 group (ACSL1, ACSL5, ACSL4, ACSL3, ACSL6, ACSBG2, ACSBG1) via Acyl-CoA.
* ACSL1 group is linked to Fatty acid (relation type not given).
* PPARA induces expression of CPT1A/CPT1B/CPT1C.
* PPARA is linked to Long-chain fatty acid (relation type not given).
* STK11 activates PRKAA1 group (PRKAA1, PRKAA2, PRKAB1, PRKAB2, PRKAG2, PRKAG3, PRKAG1) by phosphorylation.
* PRKAA1 group indirectly activates SLC2A4/SLC2A1.
* PRKAA1 group indirectly inhibits PCK1/PCK2 and G6PC2/G6PC1/G6PC3.
* PRKAA1 group inhibits ACACB by phosphorylation.
* ACACB is linked to CPT1A/CPT1B/CPT1C via Malonyl-CoA.
* PRKCQ activates CHUK/IKBKB/IKBKG and MAPK10/MAPK8/MAPK9.
* PRKCQ is linked to Diacylglycerol (relation type not given).
* AKT1/AKT2/AKT3 is linked to N-Acylsphingosine (relation type not given).
* CD36 is linked to Fatty acid (relation type not given).
* LEP activates LEPR.
* ADIPOQ activates ADIPOR1/ADIPOR2.
* ADIPOR1/ADIPOR2 indirectly activates PPARA.
* ADIPOR1/ADIPOR2 binds APPL1.
* Calcium cation activates CAMKK2.
* CAMKK2 activates PRKAA1 group by phosphorylation.
* RXRA/RXRB/RXRG is linked to 9-cis-Retinoic acid (relation type not given).

[Genes]
* PRKAG2 (100425255): 5'-AMP-activated protein kinase subunit gamma-2 isoform X1 [K07200]
* APPL1 (100425753): DCC-interacting protein 13-alpha isoform X2 [K08733]
* MTOR (106992736): serine/threonine-protein kinase mTOR [K07203; EC 2.7.11.1]
* NPY (574114): pro-neuropeptide Y precursor [K05232]
* LEPR (574126): leptin receptor [K05062]
* STAT3 (574128): signal transducer and activator of transcription 3 isoform X1 [K04692]
* ADIPOQ (574212): adiponectin precursor [K07296]
* CD36 (574296): platelet glycoprotein 4 [K06259]
* PPARA (613250): peroxisome proliferator-activated receptor alpha [K07294]
* JAK2 (694184): tyrosine-protein kinase JAK2 [K04447; EC 2.7.10.2]
* POMC (694430): pro-opiomelanocortin [K05228]
* RXRG (694807): retinoic acid receptor RXR-gamma [K08526]
* NFKBIB (694844): NF-kappa-B inhibitor beta [K02581]
* ACSL1 (694871): long-chain-fatty-acid--CoA ligase 1 isoform X1 [K01897; EC 6.2.1.3]
* NFKBIA (695335): NF-kappa-B inhibitor alpha [K04734]
* PRKAA1 (695558): 5'-AMP-activated protein kinase catalytic subunit alpha-1 isoform X1 [K07198; EC 2.7.11.31]
* PRKAB1 (695737): 5'-AMP-activated protein kinase subunit beta-1 [K07199]
* PCK1 (696207): phosphoenolpyruvate carboxykinase, cytosolic [GTP] isoform X1 [K01596; EC 4.1.1.32]
* ACSL5 (696404): long-chain-fatty-acid--CoA ligase 5 [K01897; EC 6.2.1.3]
* AKT1 (697747): RAC-alpha serine/threonine-protein kinase [K04456; EC 2.7.11.1]
* TRADD (698160): tumor necrosis factor receptor type 1-associated DEATH domain protein isoform X1 [K03171]
* AGRP (698479): agouti-related protein [K05231]
* IRS2 (698536): insulin receptor substrate 2 [K07187]
* ACSBG2 (698717): long-chain-fatty-acid--CoA ligase ACSBG2 isoform X2 [K15013; EC 6.2.1.3]
* LEP (698728): leptin precursor [K05424]
* SLC2A1 (698931): solute carrier family 2, facilitated glucose transporter member 1 [K07299]
* CAMKK2 (699685): calcium/calmodulin-dependent protein kinase kinase 2 isoform X3 [K07359; EC 2.7.11.17]
* MAPK10 (699736): mitogen-activated protein kinase 10 isoform 1 [K04440; EC 2.7.11.24]
* PRKAB2 (699806): 5'-AMP-activated protein kinase subunit beta-2 [K07199]
* AKT2 (700591): RAC-beta serine/threonine-protein kinase [K04456; EC 2.7.11.1]
* IKBKG (701237): NF-kappa-B essential modulator isoform X1 [K07210]
* NFKBIE (702498): LOW QUALITY PROTEIN: NF-kappa-B inhibitor epsilon [K05872]
* PRKAG3 (702782): 5'-AMP-activated protein kinase subunit gamma-3 isoform X2 [K07200]
* IRS4 (703846): insulin receptor substrate 4 [K17446]
* ADIPOR1 (704626): adiponectin receptor protein 1 [K07297]
* IKBKB (704683): inhibitor of nuclear factor kappa-B kinase subunit beta [K07209; EC 2.7.11.10]
* ACSL4 (704908): long-chain-fatty-acid--CoA ligase 4 [K01897; EC 6.2.1.3]
* STK11 (705686): serine/threonine-protein kinase STK11 [K07298; EC 2.7.11.1]
* ACSL3 (706050): long-chain-fatty-acid--CoA ligase 3 [K01897; EC 6.2.1.3]
* ACSL6 (706847): long-chain-fatty-acid--CoA ligase 6 isoform X1 [K01897; EC 6.2.1.3]
* ACACB (706909): acetyl-CoA carboxylase 2 isoform X1 [K01946; EC 6.4.1.2, 6.3.4.14, 2.1.3.15]
* ADIPOR2 (707547): adiponectin receptor protein 2 [K07297]
* IRS1 (707870): insulin receptor substrate 1 [K16172]
* TRAF2 (708391): TNF receptor-associated factor 2 [K03173; EC 2.3.2.27]
* G6PC2 (709062): glucose-6-phosphatase 2 [K01084; EC 3.1.3.9]
* PRKAG1 (709298): 5'-AMP-activated protein kinase subunit gamma-1 [K07200]
* CHUK (709511): inhibitor of nuclear factor kappa-B kinase subunit alpha isoform X3 [K04467; EC 2.7.11.10]
* ACSBG1 (709676): long-chain-fatty-acid--CoA ligase ACSBG1 isoform X1 [K15013; EC 6.2.1.3]
* CPT1A (709837): carnitine O-palmitoyltransferase 1, liver isoform [K08765; EC 2.3.1.21]
* NFKB1 (710324): nuclear factor NF-kappa-B p105 subunit [K02580]
* MAPK8 (711115): mitogen-activated protein kinase 8 isoform X1 [K04440; EC 2.7.11.24]
* PTPN11 (712044): tyrosine-protein phosphatase non-receptor type 11 [K07293; EC 3.1.3.48]
* G6PC1 (712053): glucose-6-phosphatase [K01084; EC 3.1.3.9]
* G6PC3 (714276): glucose-6-phosphatase 3 [K01084; EC 3.1.3.9]
* SLC2A4 (714701): solute carrier family 2, facilitated glucose transporter member 4 [K07191]
* AKT3 (714717): RAC-gamma serine/threonine-protein kinase [K04456; EC 2.7.11.1]
* PCK2 (714922): phosphoenolpyruvate carboxykinase [GTP], mitochondrial [K01596; EC 4.1.1.32]
* TNFRSF1B (715454): tumor necrosis factor receptor superfamily member 1B precursor [K05141]
* TNF (715467): tumor necrosis factor [K03156]
* SOCS3 (715680): suppressor of cytokine signaling 3 [K04696]
* PPARGC1A (715762): peroxisome proliferator-activated receptor gamma coactivator 1-alpha isoform X3 [K07202]
* MAPK9 (715782): mitogen-activated protein kinase 9 isoform X2 [K04440; EC 2.7.11.24]
* RELA (715919): transcription factor p65 isoform X1 [K04735]
* RXRB (717368): retinoic acid receptor RXR-beta isoform X2 [K08525]
* PRKAA2 (717703): 5'-AMP-activated protein kinase catalytic subunit alpha-2 [K07198; EC 2.7.11.31]
* CPT1C (719429): carnitine O-palmitoyltransferase 1, brain isoform isoform X2 [K19524; EC 2.3.1.21]
* CPT1B (720697): carnitine O-palmitoyltransferase 1, muscle isoform [K19523; EC 2.3.1.21]
* TNFRSF1A (722033): tumor necrosis factor receptor superfamily member 1A [K03158]
* RXRA (722068): retinoic acid receptor RXR-alpha isoform X1 [K08524]
* PRKCQ (722559): protein kinase C theta type [K18052; EC 2.7.11.13]

[Compounds on the reference map, across all species]
Acyl-CoA; Calcium cation; Malonyl-CoA; Fatty acid; Diacylglycerol; N-Acylsphingosine; Long-chain fatty acid; 9-cis-Retinoic acid

[Related pathways]
* MAPK signaling pathway; Insulin signaling pathway

[References]
* Gual P et al. Positive and negative regulation of insulin signaling through IRS-1 phosphorylation. Biochimie 87:99-109 (2005) doi:10.1016/j.biochi.2004.10.019
* Hardie DG et al. Management of cellular energy by the AMP-activated protein kinase system. FEBS Lett 546:113-20 (2003) doi:10.1016/S0014-5793(03)00560-X
* Hurley RL et al. The Ca2+/calmodulin-dependent protein kinase kinases are AMP-activated protein kinase kinases. J Biol Chem 280:29060-6 (2005) doi:10.1074/jbc.M503824200
* Schwartz MW et al. Central nervous system control of food intake. Nature 404:661-71 (2000) doi:10.1038/35007534
* Munzberg H and Myers MG Jr. Molecular and anatomical determinants of central leptin resistance. Nat Neurosci 8:566-70 (2005) doi:10.1038/nn1454
* Puigserver P et al. Insulin-regulated hepatic gluconeogenesis through FOXO1-PGC-1alpha interaction. Nature 423:550-5 (2003) doi:10.1038/nature01667
* Yoon JC et al. Control of hepatic gluconeogenesis through the transcriptional coactivator PGC-1. Nature 413:131-8 (2001) doi:10.1038/35093050
* Inoue H et al. Role of STAT-3 in regulation of hepatic gluconeogenic genes and carbohydrate metabolism in vivo. Nat Med 10:168-74 (2004) doi:10.1038/nm980
* Zhou YT et al. Role of peroxisome proliferator-activated receptor alpha in disease of pancreatic beta cells. Proc Natl Acad Sci U S A 95:8898-903 (1998) PMID:9671776
* Kelley DE and Mandarino LJ. Fuel selection in human skeletal muscle in insulin resistance: a reexamination. Diabetes 49:677-83 (2000) doi:10.2337/diabetes.49.5.677
* Yamauchi T et al. Adiponectin stimulates glucose utilization and fatty-acid oxidation by activating AMP-activated protein kinase. Nat Med 8:1288-95 (2002) doi:10.1038/nm788
* Yamauchi T et al. The fat-derived hormone adiponectin reverses insulin resistance associated with both lipoatrophy and obesity. Nat Med 7:941-6 (2001) doi:10.1038/90984
* Minokoshi Y et al. AMP-kinase regulates food intake by responding to hormonal and nutrient signals in the hypothalamus. Nature 428:569-74 (2004) doi:10.1038/nature02440
* Weisberg SP et al. Obesity is associated with macrophage accumulation in adipose tissue. J Clin Invest 112:1796-808 (2003) doi:10.1172/JCI19246
